# Oxidative phosphorylation - Natronobacterium lacisalsi
KEGG pathway hlc00190
Organism: Natronobacterium lacisalsi (Prokaryotes > Archaea > Methanobacteriota > Natronobacterium)
The steps and any description are KEGG's general ones. This genome's genes are matched to them by orthology.
Class: Metabolism > Energy metabolism

Reactions
  Succinate + Quinone => Fumarate + Hydroquinone. Quinone + Succinate <=> Hydroquinone + Fumarate (R02164, EC 1.3.5.1). Catalysed by succinate dehydrogenase flavoprotein subunit: CHINAEXTREME02880, CHINAEXTREME18865, CHINAEXTREME18945; succinate dehydrogenase iron-sulfur subunit: CHINAEXTREME18870; succinate dehydrogenase cytochrome b subunit: CHINAEXTREME18880; succinate dehydrogenase membrane anchor subunit: CHINAEXTREME18875.
  Ubiquinone + NADH + H+ => Ubiquinol + NAD+. Ubiquinone + NADH + H+ + 4 H+ <=> Ubiquinol + NAD+ + 4 H+ (R11945, EC 7.1.1.2). Catalysed by NADH-quinone oxidoreductase subunit A: CHINAEXTREME20115; NADH-quinone oxidoreductase subunit B: CHINAEXTREME20110; NADH-quinone oxidoreductase subunit H: CHINAEXTREME20100; NADH-quinone oxidoreductase subunit I: CHINAEXTREME20095; NADH-quinone oxidoreductase subunit K: CHINAEXTREME20080; NADH-quinone oxidoreductase subunit L: CHINAEXTREME20075; NADH-quinone oxidoreductase subunit M: CHINAEXTREME20070; NADH-quinone oxidoreductase subunit N: CHINAEXTREME20065; NADH-quinone oxidoreductase subunit C/D: CHINAEXTREME00230, CHINAEXTREME20105, CHINAEXTREME07770.

Other genes on the map
  CHINAEXTREME19980: NADH dehydrogenase [K03885; EC 1.6.5.9]
  CHINAEXTREME15690: NADH dehydrogenase [K03885; EC 1.6.5.9]
  CHINAEXTREME12970: protoheme IX farnesyltransferase [K02257; EC 2.5.1.141]
  CHINAEXTREME19170: protoheme IX farnesyltransferase [K02257; EC 2.5.1.141]
  CHINAEXTREME18040: cox-type terminal oxidase subunit III [K02276; EC 7.1.1.9]
  CHINAEXTREME03090: cytochrome C oxidase subunit I [K02274; EC 7.1.1.9]
  CHINAEXTREME12915: cytochrome C oxidase subunit I [K02274; EC 7.1.1.9]
  CHINAEXTREME15140: cytochrome C oxidase subunit I [K02274; EC 7.1.1.9]
  CHINAEXTREME18055: cytochrome-c oxidase [K02274; EC 7.1.1.9]
  CHINAEXTREME15545: cytochrome C oxidase subunit I [K15408; EC 7.1.1.9]
  CHINAEXTREME03095: cytochrome C oxidase subunit II [K02275; EC 7.1.1.9]
  CHINAEXTREME12920: cytochrome C oxidase subunit II [K02275; EC 7.1.1.9]
  CHINAEXTREME15550: cytochrome c oxidase subunit II [K02275; EC 7.1.1.9]
  CHINAEXTREME15135: cytochrome C oxidase subunit II [K02275; EC 7.1.1.9]
  CHINAEXTREME18065: cytochrome c oxidase subunit II [K02275; EC 7.1.1.9]
  CHINAEXTREME12695: cytochrome oxidase assembly protein [K02259; EC 1.17.99.9]
  CHINAEXTREME18415: cytochrome ubiquinol oxidase subunit I [K00425; EC 7.1.1.7]
  CHINAEXTREME18410: cytochrome D ubiquinol oxidase subunit II [K00426; EC 7.1.1.7]
  CHINAEXTREME06545: ATP synthase subunit A [K02117; EC 7.1.2.2, 7.2.2.1]
  CHINAEXTREME06540: ATP synthase archaeal, B subunit [K02118]
  CHINAEXTREME06555: ATP synthase A1 subunit C [K02119]
  CHINAEXTREME06525: V-type ATP synthase subunit D [K02120]
  CHINAEXTREME06560: V-type ATP synthase subunit E [K02121]
  CHINAEXTREME06550: V-type ATP synthase subunit F [K02122]
  CHINAEXTREME06575: V-type ATP synthase subunit H [K02107]
  CHINAEXTREME06570: V-type ATP synthase subunit I [K02123]
  CHINAEXTREME06565: hypothetical protein [K02124]
  CHINAEXTREME10825: inorganic pyrophosphatase [K01507; EC 3.6.1.1]

Modules complete in this genome
  Succinate dehydrogenase, prokaryotes (M00149)
  Cytochrome c oxidase, prokaryotes (M00155)
  V/A-type ATPase, prokaryotes (M00159)
